A KEGG organism pathway
Organism: Streptococcus australis (Prokaryotes > Bacteria > Bacilli > Streptococcus)
Derived from the reference map by orthology, which does not show that the pathway is active here.

[Reactions]
- Ammonia => L-Glutamine. ATP + L-Glutamate + Ammonia <=> ADP + Orthophosphate + L-Glutamine (R00253, EC 6.3.1.2). Catalysed by glutamine synthetase: glnA (NCTC3168_00983).
- Carbamoyl phosphate => L-Citrulline. Carbamoyl phosphate + L-Ornithine <=> Orthophosphate + L-Citrulline (R01398, EC 2.1.3.3). Catalysed by ornithine carbamoyltransferase: arcB (NCTC3168_00063).
- Ammonia <=> Carbamoyl phosphate. ATP + Ammonia + HCO3- <=> ADP + Carbamoyl phosphate + H2O (R00150, EC 2.7.2.2). Catalysed by carbamate kinase: arcC (NCTC3168_00062).
- L-Glutamate <=> Ammonia. L-Glutamate + NADP+ + H2O <=> 2-Oxoglutarate + Ammonia + NADPH + H+ (R00248, EC 1.4.1.4). Catalysed by glutamate dehydrogenase (NADP+): gdhA (NCTC3168_01080).
- L-Arginine <=> L-Citrulline. L-Arginine + H2O <=> L-Citrulline + Ammonia (R00552, EC 3.5.3.6). Catalysed by arginine deiminase: arcA (NCTC3168_00064).
- 2-Oxoglutarate => L-Glutamate. L-Alanine + 2-Oxoglutarate <=> Pyruvate + L-Glutamate (R00258, EC 2.6.1.2). Catalysed by alanine-synthesizing transaminase: aspC (NCTC3168_01147).

Name of this pathway: Arginine biosynthesis - Streptococcus australis
KEGG pathway saup00220
Class: Metabolism > Amino acid metabolism
